Lipid IV(A) biosynthesis in Caldimonas caldifontis

Class: Glycolipid biosynthesis. Proteins placed by automatic annotation (unreviewed entries).

Sub-pathway: lipid IV(A) from (3R)-3-hydroxytetradecanoyl-[acyl-carrier-protein] and UDP-N-acetyl-alpha-D-glucosamine
Step 1 of 6: acyl-[acyl-carrier-protein]--UDP-N-acetylglucosamine O-acyltransferase (EC 2.3.1.129). Genes: lpxA (C1704_01830, A0A2S5SY44)
  a (3R)-hydroxyacyl-[ACP] + UDP-N-acetyl-alpha-D-glucosamine = a UDP-3-O-[(3R)-3-hydroxyacyl]-N-acetyl-alpha-D-glucosamine + holo-[ACP] [RHEA:67812]
Step 2 of 6: UDP-3-O-acyl-N-acetylglucosamine deacetylase (EC 3.5.1.108). Genes: lpxC (C1704_01615, A0A2S5SZP5)
  a UDP-3-O-[(3R)-3-hydroxyacyl]-N-acetyl-alpha-D-glucosamine + H2O = a UDP-3-O-[(3R)-3-hydroxyacyl]-alpha-D-glucosamine + acetate [RHEA:67816]
Step 4 of 6: UDP-2,3-diacylglucosamine diphosphatase (EC 3.6.1.54). Genes: lpxH (C1704_11715, A0A2S5STI9)
  UDP-2-N,3-O-bis[(3R)-3-hydroxytetradecanoyl]-alpha-D-glucosamine + H2O = 2-N,3-O-bis[(3R)-3-hydroxytetradecanoyl]-alpha-D-glucosaminyl 1-phosphate + UMP + 2 H(+) [RHEA:25213]
Step 6 of 6: tetraacyldisaccharide 4'-kinase (EC 2.7.1.130). Genes: lpxK (C1704_11590, A0A2S5STA8)
  a lipid A disaccharide + ATP = a lipid IVA + ADP + H(+) [RHEA:67840]
